One subsystem of 631.40 (emmamglass/ProbioticsAndWomensHealth), a genome-scale metabolic model of Yersinia intermedia: 7 reactions and 14 genes.
The model file names no subsystems; reactions are grouped by the subsystem or pathway that their identifiers have in BiGG, VMH, KEGG or MetaCyc, so a group may be only a fragment of its pathway.
The model names genes by KEGG entries, such as yin:CH53_4237. These are probably homologs, not this organism's own genes.

1. L-Gulono-1,4-lactone lactonohydrolase, EC 3.1.1.17, 3.1.1.25
   L-Gulonolactone + H2O ⇌ Gulonate + H+  (cytosol)
   Genes: yin:CH53_4237

2. rxn07486, EC 2.7.1.69
   L-Ascorbate + Protein N-pros-phosphohistidine ⇌ L-Ascorbate 6-phosphate + Protein histidine  (cytosol)
   Genes: dze:Dd1591_0290 or yin:CH53_394 or yin:CH53_395 or bcir:C2I06_15950 or sda:GGS_0236 or dze:Dd1591_0289 or mpe:MYPE7200 or yin:CH53_396

3. L-ascorbate 6-phosphate lactonase, EC 3.1.1.-
   L-Ascorbate 6-phosphate + H2O ⇌ 3-keto-L-gulonate-6-phosphate  (cytosol)
   Genes: saci:Sinac_5692 or dze:Dd1591_0288

4. L-Galactose:Nad+ 1-Oxidoreductase, EC 1.1.1.122, 1.1.1.316
   L-Galactose + NAD ⇌ L-Galactono-1,4-lactone + NADH + H+  (cytosol)
   Genes: talb:FTW19_09620

5. D-galactarate hydro-lyase, EC 4.2.1.42
   D-Mucic acid → H2O + 5-Dehydro-4-deoxy-D-glucarate  (cytosol)
   Genes: yin:CH53_1375

6. 5-Dehydro-4-deoxy-D-glucarate tartronate-semialdehyde-lyase, EC 4.1.2.20
   5-Dehydro-4-deoxy-D-glucarate ⇌ Tartronate semialdehyde + Pyruvate  (cytosol)
   Genes: yin:CH53_1379

7. rxn02346, EC 4.1.2.20
   Pyruvate + Tartronate semialdehyde ⇌ 2-Dehydro-3-deoxy-D-glucarate  (cytosol)
   Genes: yin:CH53_1379

Subsystem: Ascorbate and aldarate metabolism